Leclercia adecarboxylata E61
============================

Carbohydrate-active enzymes of this genome, by CAZy family (locus or protein name [GenBank protein]).
Taxonomy ID: 83655
Lineage: cellular organisms; Bacteria; Pseudomonadati; Pseudomonadota; Gammaproteobacteria; Enterobacterales; Enterobacteriaceae; Leclercia
Glycoside Hydrolases (GH) in 70 proteins; GlycosylTransferases (GT) in 45 proteins; Polysaccharide Lyases (PL) in 7 proteins; Carbohydrate Esterases (CE) in 4 proteins; Auxiliary Activitys (AA) in 1 proteins; Carbohydrate-Binding Modules (CBM) in 14 proteins

GH1 (5): FR819_19725 [QFH51367.1]; FR819_19075 [QFH51247.1]; FR819_17500 [QFH50966.1]; FR819_19505 [QFH51325.1]; FR819_00225 [QFH47769.1]
GH1+GT4 (1): FR819_11380 [QFH49844.1]
GH2 (4): FR819_26895 [QFH52819.1]; FR819_05310 [QFH48714.1]; FR819_25800 [QFH52625.1]; FR819_12555 [QFH50061.1]
GH3 (3): FR819_09070 (NagZ) [QFH49412.1]; FR819_00315 [QFH47787.1]; FR819_16075 (BglX) [QFH50708.1]
GH4 (2): FR819_09535 [QFH49499.1]; FR819_17665 [QFH50997.1]
GH8 (1): FR819_20725 [QFH51551.1]
GH13 (5): FR819_11430 (TreY) [QFH49854.1]; FR819_14885 (AmyA) [QFH50490.1]; FR819_00715 [QFH47864.1]; FR819_02235 (TreC) [QFH48144.1]; FR819_12950 [QFH50137.1]
GH15 (1): FR819_12365 [QFH50026.1]
GH18+CBM5+CBM5 (1): FR819_07525 [QFH49121.1]
GH19 (1): FR819_15220 [QFH50555.1]
GH20 (1): FR819_02255 [QFH48148.1]
GH23 (5): FR819_03060 (SltY) [QFH48298.1]; FR819_19965 (MltC) [QFH51413.1]; FR819_13755 (EmtA) [QFH50281.1]; FR819_17800 (MltF) [QFH51024.1]; FR819_07530 (IagB) [QFH49122.1]
GH23+CBM50+CBM50 (1): FR819_04145 (MltD) [QFH48497.1]
GH24 (2): FR819_18240 [QFH51098.1]; FR819_14645 [QFH50447.1]
GH31 (2): FR819_23770 [QFH52113.1]; FR819_00350 (YicI) [QFH47793.1]
GH32 (1): FR819_26585 [QFH52768.1]
GH33 (1): FR819_11155 [QFH49801.1]
GH36 (1): FR819_23630 [QFH52089.1]
GH37 (1): FR819_22760 (TreF) [QFH51934.1]
GH38 (1): FR819_06455 (MngB) [QFH48925.1]
GH42 (1): FR819_13555 [QFH50244.1]
GH43 (1): FR819_03680 [QFH48413.1]
GH43+CBM91 (2): FR819_08055 [QFH49224.1]; FR819_02305 [QFH48158.1]
GH65 (1): FR819_12915 [QFH50130.1]
GH73 (2): FR819_00720 [QFH47865.1]; FR819_08935 (FlgJ) [QFH49386.1]
GH77 (1): FR819_22330 (MalQ) [QFH51850.1]
GH78 (1): FR819_04485 [QFH48556.1]
GH88 (1): FR819_20240 [QFH51463.1]
GH102 (1): FR819_19375 (MltA) [QFH51302.1]
GH103 (1): FR819_19020 (MltB) [QFH51238.1]
GH105 (2): FR819_08470 [QFH49301.1]; FR819_14235 [QFH50370.1]
GH108 (1): FR819_10845 [QFH49743.1]
GH127 (1): FR819_00690 [QFH47859.1]
GH154 (1): FR819_20250 [QFH51465.1]
GH186 (2): FR819_08715 (MdoG) [QFH49343.1]; FR819_12110 [QFH49982.1]
GHnc (5): FR819_27350 [QFH52899.1]; FR819_25390 [QFH52552.1]; FR819_13140 [QFH50174.1]; FR819_16485 (fragment) [QFH52293.1]; FR819_09020 (YceG) [QFH49403.1]
GT1 (1): FR819_19230 [QFH51276.1]
GT2 (14): FR819_15660 [QFH50629.1]; FR819_00485 [QFH47819.1]; FR819_10480 [QFH49675.1]; FR819_00535 [QFH47829.1]; FR819_08720 (MdoH) [QFH49344.1]; FR819_27500 [QFH52923.1]; FR819_15655 [QFH50628.1]; FR819_00465 [QFH47815.1]; FR819_22635 [QFH51909.1]; FR819_15770 (WcaA) [QFH50649.1]; FR819_15750 (WcaE) [QFH50646.1]; FR819_01595 [QFH48025.1]; FR819_20745 (BcsA) [QFH51554.1]; FR819_12525 [QFH50055.1]
GT4 (8): FR819_15725 (WcaI) [QFH50642.1]; FR819_01605 [QFH48027.1]; FR819_15650 [QFH50627.1]; FR819_00495 [QFH47821.1]; FR819_15640 [QFH50625.1]; FR819_00500 [QFH47822.1]; FR819_01600 [QFH48026.1]; FR819_15695 (WcaL) [QFH50636.1]
GT5 (1): FR819_22375 (GlgA) [QFH51859.1]
GT9 (3): FR819_00505 (RfaQ) [QFH47823.1]; FR819_00510 (RfaC) [QFH47824.1]; FR819_00515 (RfaF) [QFH47825.1]
GT19 (1): FR819_03995 (LpxB) [QFH48473.1]
GT20 (1): FR819_14360 (OtsA) [QFH50393.1]
GT26 (1): FR819_23110 (RffM) [QFH51996.1]
GT28 (1): FR819_03580 (MurG) [QFH48394.1]
GT30 (1): FR819_00470 [QFH47816.1]
GT35 (2): FR819_22335 (MalP) [QFH51851.1]; FR819_22370 [QFH51858.1]
GT51 (4): FR819_17650 (PbpC) [QFH52299.1]; FR819_03840 (MrcB) [QFH48443.1]; FR819_21355 (MtgA) [QFH51670.1]; FR819_22235 (MrcA) [QFH51833.1]
GT56 (1): FR819_23120 [QFH51998.1]
GT107+GT107 (1): FR819_02735 [QFH48237.1]
GT119 (2): FR819_03575 (FtsW) [QFH48393.1]; FR819_06095 (MrdB) [QFH48867.1]
GT120 (1): FR819_23115 (WzyE) [QFH51997.1]
GTnc (1): FR819_15760 (WcaC) [QFH50648.1]
PL5 (1): FR819_11450 (fragment) [QFH52249.1]
PL9 (1): FR819_24020 [QFH52156.1]
PL17 (1): FR819_13890 [QFH50306.1]
PL22 (2): FR819_19565 [QFH51337.1]; FR819_19585 [QFH51341.1]
PL38 (2): FR819_13860 [QFH52269.1]; FR819_13885 [QFH50305.1]
CE4+GH153 (1): FR819_10475 (PgaB) [QFH49674.1]
CE8 (1): FR819_06640 [QFH48953.1]
CE9 (1): FR819_06255 (NagA) [QFH48891.1]
CE11 (1): FR819_03610 (LpxC) [QFH48400.1]
AA10+CBM73 (1): FR819_02260 (GbpA) [QFH48149.1]
CBM34+GH13 (1): FR819_04985 (MalZ) [QFH48651.1]
CBM48+GH13 (4): FR819_11425 (GlgX) [QFH49853.1]; FR819_22390 (GlgB) [QFH51862.1]; FR819_22385 (GlgX) [QFH51861.1]; FR819_11435 (TreZ) [QFH49855.1]
CBM50 (4): FR819_19125 (NlpD) [QFH51256.1]; FR819_20230 (LysM) [QFH51461.1]; FR819_19655 [QFH51354.1]; FR819_14145 (MepM) [QFH50353.1]